Glycine biosynthesis in Larkinella humicola

Class: Amino-acid biosynthesis. Proteins placed by automatic annotation (unreviewed entries).

Sub-pathway: glycine from L-serine
Step 1 of 1: glycine hydroxymethyltransferase (EC 2.1.2.1). Genes: glyA (F0P93_13740, A0A5N1JE85)
  (6R)-5,10-methylene-5,6,7,8-tetrahydrofolate + glycine + H2O = (6S)-5,6,7,8-tetrahydrofolate + L-serine [RHEA:15481]
